hypoglycin biosynthesis in Hypericibacter adhaerens
Subsystem of Hypericibacter-adhaerens (paromita98/RECONSTRUCTION-OF-GENOME-SCALE-METABOLIC-MODEL), a genome-scale metabolic model of Hypericibacter adhaerens. It holds 14 reactions and 4 genes.

1. L-serine ammonia-lyase (rxn00165_c0), EC 4.3.1.17, 4.2.1.13
   L-Serine => Pyruvate + NH3  (cytosol)
   Genes: NZ_CP042582_1_2004512_2003568

2. glutathione gamma-glutamylaminopeptidase (rxn00350_c0), EC 3.4.19.13
   H2O + GSH => L-Glutamate + Cys-Gly  (cytosol)
   Genes: NZ_CP042582_1_3180995_3179436 or NZ_CP042582_1_590370_588928 or NZ_CP042582_1_771202_772773

3. leukotriene-C4 hydrolase (rxn02727_c0), EC 2.3.2.2
   H2O + Leukotriene C4 <=> L-Glutamate + LTD4  (cytosol)
   Genes: NZ_CP042582_1_3180995_3179436 or NZ_CP042582_1_590370_588928 or NZ_CP042582_1_771202_772773

4. (5-Glutamyl)-peptide:amino-acid 5-glutamyltransferase (rxn02791_c0), EC 2.3.2.2
   L-Glutamate + L-3-Cyanoalanine <=> H2O + gamma-Glutamyl-beta-cyanoalanine  (cytosol)
   Genes: NZ_CP042582_1_3180995_3179436 or NZ_CP042582_1_590370_588928 or NZ_CP042582_1_771202_772773

5. gamma-glutamyltranspeptidase family protein (rxn02792_c0), EC 2.3.2.2
   H+ + L-Glutamate + L-3-Cyanoalanine => H2O + CO2 + gamma-Glutamyl-3-aminopropiononitrile  (cytosol)
   Genes: NZ_CP042582_1_3180995_3179436 or NZ_CP042582_1_590370_588928 or NZ_CP042582_1_771202_772773

6. gamma-Glutamyl-beta-aminopropiononitrile amidohydrolase (rxn14123_c0), EC 2.3.2.2
   L-Glutamate + 3-Aminopropiononitrile <=> H2O + gamma-Glutamyl-3-aminopropiononitrile  (cytosol)
   Genes: NZ_CP042582_1_3180995_3179436 or NZ_CP042582_1_590370_588928 or NZ_CP042582_1_771202_772773

7. (5-Glutamyl)-peptide:amino-acid 5-glutamyltransferase (rxn11577_c0), EC 2.3.2.2
   Leukotriene C4 + Amino acid <=> LTD4 + 5-L-Glutamyl amino acid  (cytosol)
   Genes: NZ_CP042582_1_3180995_3179436 or NZ_CP042582_1_590370_588928 or NZ_CP042582_1_771202_772773

8. (5-L-glutamyl)-peptide:amino-acid 5-glutamyltransferase (rxn06608_c0), EC 2.3.2.2
   H+ + (5-L-Glutamyl)-peptide + Amino acid <=> Peptide + 5-L-Glutamyl amino acid  (cytosol)
   Genes: NZ_CP042582_1_3180995_3179436 or NZ_CP042582_1_590370_588928 or NZ_CP042582_1_771202_772773

9. (5-L-glutamyl)-peptide:taurine 5-glutamyltransferase (rxn06025_c0), EC 2.3.2.2
   H+ + Taurine + (5-L-Glutamyl)-peptide <=> 5-Glutamyl-taurine + Peptide  (cytosol)
   Genes: NZ_CP042582_1_3180995_3179436 or NZ_CP042582_1_590370_588928 or NZ_CP042582_1_771202_772773

10. (5-L-glutamyl)-peptide:Se-Methylselenocysteine 5-glutamyltransferase (rxn06817_c0), EC 2.3.2.2
   H+ + (5-L-Glutamyl)-peptide + Se-Methylselenocysteine <=> Peptide + 5-L-Glutamyl-Se-methylselenocysteine  (cytosol)
   Genes: NZ_CP042582_1_3180995_3179436 or NZ_CP042582_1_590370_588928 or NZ_CP042582_1_771202_772773

11. glutathione:L-amino-acid 5-glutamyltransferase (rxn05952_c0), EC 2.3.2.2
   GSH + L-Amino acid <=> Cys-Gly + (5-L-Glutamyl)-L-amino acid  (cytosol)
   Genes: NZ_CP042582_1_3180995_3179436 or NZ_CP042582_1_590370_588928 or NZ_CP042582_1_771202_772773

12. L-threonine ammonia-lyase (2-oxobutanoate-forming) (rxn00737_c0), EC 4.3.1.19, 4.2.1.16
   L-Threonine => NH3 + 2-Oxobutyrate  (cytosol)

13. gamma-glutamyltranspeptidase family protein (rxn06528_c0), EC 2.3.2.2
   H2O + R-S-Glutathione => L-Glutamate + R-S-Alanylglycine  (cytosol)
   Genes: NZ_CP042582_1_3180995_3179436 or NZ_CP042582_1_590370_588928 or NZ_CP042582_1_771202_772773

14. (5-Glutamyl)-peptide:amino-acid 5-glutamyltransferase (rxn11997_c0), EC 2.3.2.2
   H2O + H+ + R-S-Glutathione => L-Glutamate + R-S-Cysteinylglycine  (cytosol)
   Genes: NZ_CP042582_1_3180995_3179436 or NZ_CP042582_1_590370_588928 or NZ_CP042582_1_771202_772773

Genes: NZ_CP042582_1_2004512_2003568, NZ_CP042582_1_3180995_3179436, NZ_CP042582_1_590370_588928, NZ_CP042582_1_771202_772773